Protein lipoylation via endogenous pathway in Sphingomonas baiyangensis

Class: Protein modification. Proteins placed by automatic annotation (unreviewed entries).

Sub-pathway: protein N(6)-(lipoyl)lysine from octanoyl-[acyl-carrier-protein]
Step 1 of 2: lipoyl(octanoyl) transferase (EC 2.3.1.181). Genes: lipB (FBR43_11285, A0A4U1L5Y3)
  octanoyl-[ACP] + L-lysyl-[protein] = N(6)-octanoyl-L-lysyl-[protein] + holo-[ACP] + H(+) [RHEA:17665]
Step 2 of 2: lipoyl synthase (EC 2.8.1.8). Genes: lipA (FBR43_06555, A0A4U1L111)
  [[Fe-S] cluster scaffold protein carrying a second [4Fe-4S](2+) cluster] + N(6)-octanoyl-L-lysyl-[protein] + 2 oxidized [2Fe-2S]-[ferredoxin] + 2 S-adenosyl-L-methionine + 4 H(+) = [[Fe-S] cluster scaffold protein] + N(6)-[(R)-dihydrolipoyl]-L-lysyl-[protein] + 4 Fe(3+) + 2 hydrogen sulfide + 2 5'-deoxyadenosine + 2 L-methionine + 2 reduced [2Fe-2S]-[ferredoxin] [RHEA:16585]
